KBase model GCF_000767275.2: Pentose phosphate pathway
Organism: Fervidobacterium islandicum
11 reactions and 15 genes.
The model file names no subsystems; reactions are grouped by the subsystem or pathway that their identifiers have in BiGG, VMH, KEGG or MetaCyc, so a group may be only a fragment of its pathway.

1. 2-dehydro-3-deoxy-D-gluconate-6-phosphate D-glyceraldehyde-3-phosphate-lyase (rxn03884_c0), EC 4.1.2.-, 4.1.2.14
   2-Keto-3-deoxy-6-phosphogluconate <-> Pyruvate + Glyceraldehyde3-phosphate  (cytosol)
   Genes: NA23_RS00780

2. sedoheptulose-7-phosphate:D-glyceraldehyde-3-phosphate glyceronetransferase (rxn01333_c0), EC 2.2.1.2
   Glyceraldehyde3-phosphate + Sedoheptulose7-phosphate <-> D-fructose-6-phosphate + D-Erythrose4-phosphate  (cytosol)
   Genes: NA23_RS09470

3. 2-deoxy-D-ribose-5-phosphate acetaldehyde-lyase (D-glyceraldehyde-3-phosphate-forming) (rxn00784_c0), EC 4.1.2.4
   deoxyribose-5-phosphate <-> Acetaldehyde + Glyceraldehyde3-phosphate  (cytosol)
   Genes: NA23_RS00305

4. Sedoheptulose-7-phosphate:D-glyceraldehyde-3-phosphate glycolaldehyde transferase (rxn01200_c0), EC 2.2.1.1
   Glyceraldehyde3-phosphate + Sedoheptulose7-phosphate <-> ribose-5-phosphate + D-Xylulose5-phosphate  (cytosol)
   Genes: NA23_RS09810 or NA23_RS06155 or NA23_RS06160

5. D-ribose-5-phosphate aldose-ketose-isomerase (rxn00777_c0), EC 5.3.1.6
   ribose-5-phosphate <-> D-Ribulose5-phosphate  (cytosol)
   Genes: NA23_RS06140 and NA23_RS04920

6. D-Ribulose-5-phosphate 3-epimerase (rxn01116_c0), EC 5.1.3.1
   D-Ribulose5-phosphate <-> D-Xylulose5-phosphate  (cytosol)
   Genes: NA23_RS05490

7. ATP:D-ribose 5-phosphotransferase (rxn00772_c0), EC 2.7.1.15
   ATP + D-Ribose <-> ADP + H+ + ribose-5-phosphate  (cytosol)
   Genes: NA23_RS00860 and NA23_RS06745

8. ATP:D-ribose-5-phosphate diphosphotransferase (rxn00770_c0), EC 2.7.6.1
   ATP + ribose-5-phosphate <-> AMP + H+ + PRPP  (cytosol)
   Genes: NA23_RS04305

9. Deoxyribokinase (rxn01987_c0), EC 2.7.1.15
   ADP + H+ + deoxyribose-5-phosphate <-> ATP + Thyminose  (cytosol)
   Genes: NA23_RS00860 and NA23_RS06745

10. ATP:D-Gluconate 6-phosphotransferase (rxn01275_c0), EC 2.7.1.12
   ATP + GLCN <-> ADP + H+ + 6-Phospho-D-gluconate  (cytosol)
   Genes: NA23_RS00770 and NA23_RS00785

11. 6-Phospho-D-gluconate:NADP+ 2-oxidoreductase (decarboxylating) (rxn01115_c0), EC 1.1.1.351, 1.1.1.44
   NADP + 6-Phospho-D-gluconate -> NADPH + CO2 + D-Ribulose5-phosphate  (cytosol)
   Genes: NA23_RS00805